One subsystem of EMBL GEMs Celeribacter neptunius DSM 26471, a genome-scale metabolic model of Celeribacter neptunius DSM 26471: 12 reactions and 10 genes.
The model file names no subsystems; reactions are grouped by the subsystem or pathway that their identifiers have in BiGG, VMH, KEGG or MetaCyc, so a group may be only a fragment of its pathway.

reaction | equation | compartment | EC | gene rule | PMID
Glycolaldehyde dehydrogenase | Glycolaldehyde + H2O + NAD+ -> Glycolate + 2 H+ + NADH | cytosol | 1.2.1.21 | WP_090063224.1 | -
2-amino-4-hydroxy-6-hydroxymethyldihydropteridine diphosphokinase | ATP + 2 Amino 4 hydroxy 6 hydroxymethyl 7 8 dihydropteridine -> AMP + H+ + 2 Amino 4 hydroxy 6 hydroxymethyl 7 8 dihydropteridine diphosphate | cytosol | - | WP_090062813.1 | -
Dihydropteroate synthase | 4-Aminobenzoate + 2 Amino 4 hydroxy 6 hydroxymethyl 7 8 dihydropteridine diphosphate -> Dihydropteroate + Diphosphate | cytosol | 2.5.1.15 | WP_090055896.1 or WP_090062813.1 | -
Methylenetetrahydrofolate dehydrogenase (NADP) | 5,10-Methylenetetrahydrofolate + NADP+ <-> 5,10-Methenyltetrahydrofolate + NADPH | cytosol | 1.5.1.5 | WP_090061267.1 or WP_090061310.1 | -
Methenyltetrahydrofolate cyclohydrolase | H2O + 5,10-Methenyltetrahydrofolate <-> 10-Formyltetrahydrofolate + H+ | cytosol | 3.5.4.9 | WP_090061267.1 or WP_090061310.1 | -
Formyltetrahydrofolate deformylase | 10-Formyltetrahydrofolate + H2O -> Formate + H+ + 5,6,7,8-Tetrahydrofolate | cytosol | 3.5.1.10 | WP_090061268.1 or WP_090061525.1 | -
Tetrahydrofolate aminomethyltransferase | H2O + 5,10-Methenyltetrahydrofolate -> 5-Formyltetrahydrofolate + H+ | cytosol | 2.1.2.10 | WP_090062123.1 | -
Aminomethyltransferase | 5-Formyltetrahydrofolate + H+ -> H2O + 5,10-Methenyltetrahydrofolate | cytosol | 2.1.2.10 | WP_090062361.1 | -
5 formethyltetrahydrofolate cyclo ligase | 5-Formyltetrahydrofolate + ATP -> ADP + 5,10-Methenyltetrahydrofolate + Phosphate | cytosol | 6.3.3.2 | WP_090062361.1 | -
5-Formyltetrahydrofolate | 5-Formyltetrahydrofolate + L-Glutamate + H+ -> 5,6,7,8-Tetrahydrofolate + N-Formyl-L-glutamate | cytosol | 2.1.2.5 | - | -
5,10-methylenetetrahydrofolate reductase (NADH) | 2 H+ + 5,10-Methylenetetrahydrofolate + NADH -> 5-Methyltetrahydrofolate + NAD+ | cytosol | 1.5.1.20 | WP_090055650.1 | -
5,10-methylenetetrahydrofolate reductase (NADH) | H+ + 5,10-Methylenetetrahydrofolate + NADH -> 5-Methyltetrahydrofolate + NAD+ | cytosol | 1.5.1.20 | WP_090055650.1 | -

Subsystem: Folate Metabolism